Urate degradation in Kalmanozyma brasiliensis GHG001

Class: Purine metabolism. Proteins placed by automatic annotation (unreviewed entries).

Sub-pathway: (S)-allantoin from urate
Step 1 of 3: factor independent urate hydroxylase (EC 1.7.3.3). Genes: PSEUBRA_SCAF3g04087 (V5E8I4)
  urate + O2 + H2O = 5-hydroxyisourate + H2O2 [RHEA:21368]
